A KEGG organism pathway
Organism: Pendulispora brunnea (Prokaryotes > Bacteria > Myxococcota > Pendulispora)
The steps and any description are KEGG's general ones. This genome's genes are matched to them by orthology.
Only part of this genome's gene assignments is listed here.

Reactions
- Sulfate => Adenylyl sulfate. ATP + Sulfate <=> Diphosphate + Adenylyl sulfate (R00529, EC 2.7.7.4). Catalysed by sulfate adenylyltransferase subunit 1: cysN (LZC95_29920); sulfate adenylyltransferase subunit 2: cysD (LZC95_23760), cysD (LZC95_29915).
- (2S,4S)-4-Hydroxy-2,3,4,5-tetrahydrodipicolinate => 2,3,4,5-Tetrahydrodipicolinate. 2,3,4,5-Tetrahydrodipicolinate + NAD+ + H2O <=> (2S,4S)-4-Hydroxy-2,3,4,5-tetrahydrodipicolinate + NADH + H+ (R04198, EC 1.17.1.8). Catalysed by 4-hydroxy-tetrahydrodipicolinate reductase: dapB (LZC95_04135), dapB (LZC95_52590).
- (2S,4S)-4-Hydroxy-2,3,4,5-tetrahydrodipicolinate => 2,3,4,5-Tetrahydrodipicolinate. 2,3,4,5-Tetrahydrodipicolinate + NADP+ + H2O <=> (2S,4S)-4-Hydroxy-2,3,4,5-tetrahydrodipicolinate + NADPH + H+ (R04199, EC 1.17.1.8). Catalysed by 4-hydroxy-tetrahydrodipicolinate reductase: dapB.

Name of this pathway: Monobactam biosynthesis - Pendulispora brunnea
KEGG pathway pbru00261
Class: Metabolism > Biosynthesis of other secondary metabolites
